Predicted complex APOL2-GET3-TBX3-TRAFD1 and others
Organism: Homo sapiens
Complex Portal accession: CPX-22344

Components:
TRAFD1 (TRAF-type zinc finger domain-containing protein 1, UniProt O14545)
TBX3 (T-box transcription factor TBX3, UniProt O15119)
GET3 (ATPase GET3, UniProt O43681)
UBL4A (Ubiquitin-like protein 4A, UniProt P11441)
APOL2 (Apolipoprotein L2, UniProt Q9BQE5)

hu.MAP: huMAP3_00329.1
Evidence: machine learning method evidence used in automatic assertion (ECO:0008004)